AMP biosynthesis via de novo pathway in Modicisalibacter muralis

Class: Purine metabolism. Proteins placed by automatic annotation (unreviewed entries).

Sub-pathway: AMP from IMP
Step 1 of 2: adenylosuccinate synthase (EC 6.3.4.4). Genes: purA (SAMN05661010_03103, A0A1G9PRD9)
  IMP + L-aspartate + GTP = N(6)-(1,2-dicarboxyethyl)-AMP + GDP + phosphate + 2 H(+) [RHEA:15753]
Step 2 of 2: adenylosuccinate lyase (EC 4.3.2.2). Genes: SAMN05661010_00182 (A0A1G9F096)
  N(6)-(1,2-dicarboxyethyl)-AMP = fumarate + AMP [RHEA:16853]
  (2S)-2-[5-amino-1-(5-phospho-beta-D-ribosyl)imidazole-4-carboxamido]succinate = 5-amino-1-(5-phospho-beta-D-ribosyl)imidazole-4-carboxamide + fumarate [RHEA:23920]
